Pyrimidine salvage in Candidatus Methanomethylophilus alvus Mx-05

Genome GCF_003711245.1 (Thermoplasmatota); 3 of 11 orthologous groups present.

- SsnA, Cytosine deaminase (COG0402; EC 3.5.4.1): BKD89_RS01300 (WP_015504164.1, 429 aa), BKD89_RS05345 (WP_015504969.1, 340 aa)
  cytosine + H2O + H(+) = uracil + NH4(+)
- DeoA, Thymidine phosphorylase (COG0213; EC 2.4.2.4): BKD89_RS00925 (WP_015504093.1, 504 aa)
  thymidine + phosphate = 2-deoxy-alpha-D-ribose 1-phosphate + thymine
- NrdA, Ribonucleotide reductase alpha subunit (COG0209; EC 1.17.4.1): BKD89_RS04505 (WP_015504800.1, 762 aa)
  a 2'-deoxyribonucleoside 5'-diphosphate + [thioredoxin]-disulfide + H2O = a ribonucleoside 5'-diphosphate + [thioredoxin]-dithiol
Not found in this genome: Cdd (COG0295), Upp (COG0035), PyrR (COG2065), Udk (COG0572), NrdB (COG0208), Tdk (COG1435), Udp (COG2820), URH1 (COG1957)
